1,6-anhydro-N-acetylmuramate degradation in Nitrosospira lacus

Class: Amino-sugar metabolism. Proteins placed by automatic annotation (unreviewed entries).

Member: anhydro-N-acetylmuramic acid kinase (EC 2.7.1.170). Genes: anmK (EBAPG3_004910, A0A1W6SMY4)
  1,6-anhydro-N-acetyl-beta-muramate + ATP + H2O = N-acetyl-D-muramate 6-phosphate + ADP + H(+) [RHEA:24952]
